(R)-pantothenate biosynthesis in Amylolactobacillus amylotrophicus DSM 20534

Class: Cofactor biosynthesis. Proteins placed by automatic annotation (unreviewed entries).

Sub-pathway: (R)-pantoate from 3-methyl-2-oxobutanoate
Step 2 of 2: 2-dehydropantoate 2-reductase (EC 1.1.1.169). Genes: FC62_GL000695 (A0A0R1GW54)
  (R)-pantoate + NADP(+) = 2-dehydropantoate + NADPH + H(+) [RHEA:16233]
